A KEGG organism pathway
Organism: Streptantibioticus cattleyicolor NRRL 8057 = DSM 46488 (Prokaryotes > Bacteria > Actinomycetota > Streptantibioticus)
Genes are placed on KEGG's reference pathway by orthology. The organism may not use every step.

[Reaction sequence 1]
1. Acetyl-CoA <=> Acetyl phosphate. Acetyl-CoA + Orthophosphate <=> CoA + Acetyl phosphate (R00230, EC 2.3.1.8). Catalysed by phosphate acetyltransferase: pta (SCAT_4246).
2. Acetyl phosphate <=> Acetate. ATP + Acetate <=> ADP + Acetyl phosphate (R00315, EC 2.7.2.1). Catalysed by acetate kinase: ackA (SCAT_4245).

[Further reactions]
* L-Cysteate => Taurine. L-Cysteate <=> Taurine + CO2 (R01682, EC 4.1.1.15). Catalysed by glutamate decarboxylase: SCAT_p0577.
* 2-Oxoglutarate + Taurine => L-Glutamate + Sulfoacetaldehyde. Taurine + 2-Oxoglutarate <=> Sulfoacetaldehyde + L-Glutamate (R01684, EC 2.6.1.55). Catalysed by taurine---2-oxoglutarate transaminase: SCAT_3334.
* L-Glutamate => 2-Oxoglutarate. L-Glutamate + NAD+ + H2O <=> 2-Oxoglutarate + Ammonia + NADH + H+ (R00243, EC 1.4.1.2). Catalysed by glutamate dehydrogenase: SCAT_2005.
* Taurine => 5-L-Glutamyl-taurine. (5-L-Glutamyl)-peptide + Taurine <=> Peptide + 5-L-Glutamyl-taurine (R01687, EC 2.3.2.2). Catalysed by gamma-glutamyltranspeptidase / glutathione hydrolase: SCAT_4837, SCAT_4848.
* L-Alanine <=> Pyruvate. L-Alanine + NAD+ + H2O <=> Pyruvate + Ammonia + NADH + H+ (R00396, EC 1.4.1.1). Catalysed by alanine dehydrogenase: ald (SCAT_0968).
* 3-Sulfino-L-alanine => Hypotaurine. 3-Sulfino-L-alanine <=> Hypotaurine + CO2 (R02466, EC 4.1.1.15). Catalysed by glutamate decarboxylase: SCAT_p0577.

The pathway described above: Taurine and hypotaurine metabolism - Streptantibioticus cattleyicolor NRRL 8057 = DSM 46488
KEGG pathway sct00430
Class: Metabolism > Metabolism of other amino acids

[Modules complete in this genome]
* Phosphate acetyltransferase-acetate kinase pathway, acetyl-CoA => acetate (M00579)
